One carbon pool by folate - Globicatella sanguinis
KEGG pathway gsg00670
Organism: Globicatella sanguinis (Prokaryotes > Bacteria > Bacilli > Globicatella)
Genes are placed on KEGG's reference pathway by orthology. The organism may not use every step.
Only part of this genome's gene assignments is listed here.
Class: Metabolism > Metabolism of cofactors and vitamins

C1-unit interconversion, prokaryotes (module M00140, complete in this genome):
Step 1: Tetrahydrofolate <=> 5,10-Methylenetetrahydrofolate. 5,10-Methylenetetrahydrofolate + Glycine + H2O <=> Tetrahydrofolate + L-Serine (R00945, EC 2.1.2.1). Catalysed by glycine hydroxymethyltransferase: glyA (CYJ72_003675).
Step 2: 5,10-Methylenetetrahydrofolate <=> 5,10-Methenyltetrahydrofolate. 5,10-Methylenetetrahydrofolate + NADP+ <=> 5,10-Methenyltetrahydrofolate + NADPH (R01220, EC 1.5.1.5). Catalysed by methylenetetrahydrofolate dehydrogenase (NADP+) / methenyltetrahydrofolate cyclohydrolase: folD (CYJ72_004170).
Step 3: 5,10-Methenyltetrahydrofolate <=> 10-Formyltetrahydrofolate. 5,10-Methenyltetrahydrofolate + H2O <=> 10-Formyltetrahydrofolate + H+ (R01655, EC 3.5.4.9). Catalysed by methylenetetrahydrofolate dehydrogenase (NADP+) / methenyltetrahydrofolate cyclohydrolase: folD.
Step 4: 10-Formyltetrahydrofolate <=> Tetrahydrofolate. Tetrahydrofolate + Formate + ATP <=> ADP + Orthophosphate + 10-Formyltetrahydrofolate (R00943, EC 6.3.4.3). Catalysed by formate--tetrahydrofolate ligase: CYJ72_008445.

Further reactions:
* L-Methionine => S-Adenosyl-L-methionine. Orthophosphate + Diphosphate + S-Adenosyl-L-methionine <=> ATP + L-Methionine + H2O (R00177, EC 2.5.1.6). Catalysed by S-adenosylmethionine synthetase: metK (CYJ72_004320).
* 5,10-Methylenetetrahydrofolate <=> Dihydrofolate. dUMP + 5,10-Methylenetetrahydrofolate <=> Dihydrofolate + dTMP (R02101, EC 2.1.1.45). Catalysed by thymidylate synthase: CYJ72_000945.
* 5,10-Methenyltetrahydrofolate => Tetrahydrofolate. 5'-Phosphoribosylglycinamide + 5,10-Methenyltetrahydrofolate + H2O <=> 5'-Phosphoribosyl-N-formylglycinamide + Tetrahydrofolate (R04326, EC 2.1.2.2). Catalysed by phosphoribosylglycinamide formyltransferase 1: purN (CYJ72_008430).
* 10-Formyltetrahydrofolate <=> Tetrahydrofolate. 10-Formyltetrahydrofolate + 5'-Phosphoribosylglycinamide <=> Tetrahydrofolate + 5'-Phosphoribosyl-N-formylglycinamide (R04325, EC 2.1.2.2). Catalysed by phosphoribosylglycinamide formyltransferase 1: purN.
* 10-Formyltetrahydrofolate <=> Tetrahydrofolate. 10-Formyltetrahydrofolate + 1-(5'-Phosphoribosyl)-5-amino-4-imidazolecarboxamide <=> Tetrahydrofolate + 1-(5'-Phosphoribosyl)-5-formamido-4-imidazolecarboxamide (R04560, EC 2.1.2.3). Catalysed by phosphoribosylaminoimidazolecarboxamide formyltransferase / IMP cyclohydrolase: purH (CYJ72_008435).

Other genes on the map:
* lpdA (CYJ72_010965): dihydrolipoyl dehydrogenase [K00382; EC 1.8.1.4]

Modules complete in this genome:
* C1-unit interconversion, prokaryotes (M00140)
